Pathway: Biosynthesis of various plant secondary metabolites - Pseudoalteromonas marina
KEGG pathway pmaa00999
Organism: Pseudoalteromonas marina (Prokaryotes > Bacteria > other Gammaproteobacteria > Pseudoalteromonas)
Genes are placed on KEGG's reference pathway by orthology. The organism may not use every step.
Class: Metabolism > Biosynthesis of other secondary metabolites

Reactions
L-Methionine => S-Adenosyl-L-methionine. Orthophosphate + Diphosphate + S-Adenosyl-L-methionine <=> ATP + L-Methionine + H2O (R00177, EC 2.5.1.6). Catalysed by S-adenosylmethionine synthetase: CPA52_12365.
cis-beta-D-Glucosyl-2-hydroxycinnamate => cis-2-Hydroxycinnamate. cis-beta-D-Glucosyl-2-hydroxycinnamate + H2O <=> cis-2-Hydroxycinnamate + D-Glucose (R04998, EC 3.2.1.21). Catalysed by beta-glucosidase: CPA52_06755, CPA52_06905, CPA52_09210, CPA52_09230; beta-glucosidase: CPA52_06750, CPA52_06895.
3-Dehydroshikimate => 3,5-Dehydroshikimate. 3-Dehydroshikimate + NADP+ <=> 3,5-Dehydroshikimate + NADPH + H+ (R12885, EC 1.1.1.25). Catalysed by shikimate dehydrogenase: CPA52_15870.
